EMBL GEMs Bosea robiniae DSM 26672: Amino acids and related molecules
Organism: Bosea robiniae DSM 26672
13 reactions and 10 genes.
The model file names no subsystems; reactions are grouped by the subsystem or pathway that their identifiers have in BiGG, VMH, KEGG or MetaCyc, so a group may be only a fragment of its pathway.

1. Arginase (ARGN_1), EC 3.5.3.1
   L-Arginine + H2O => Urea + L Ornithine  (cytosol)
   Genes: WP_061971742.1

2. Ornithine carbamoyltransferase (OCBT_1), EC 2.1.3.3
   Carbamoyl phosphate + L Ornithine <=> L-Citrulline + H+ + Phosphate  (cytosol)
   Genes: WP_091857624.1

3. D alanyl aminopeptidase (DAAOP), EC 3.4.13.22
   D-Alanyl-D-alanine + H2O => 2 D-Alanine  (extracellular space)
   Genes: WP_061966559.1

4. Dihydroxy acid dehydratase  2 3 dihydroxy 3 methylpentanoate (DHAD3)
   (R)-2,3-Dihydroxy-3-methylpentanoate => H2O + R 2 Oxo 3 methylpentanoate  (cytosol)
   Genes: WP_091856636.1

5. Isoleucine dehydrogenase (ILEDHr), EC 1.4.1.20, 1.4.1.9
   H2O + L-Isoleucine + NAD+ <=> H+ + NADH + Ammonium + R 2 Oxo 3 methylpentanoate  (cytosol)

6. Formimidoylglutamase (FGLU_1), EC 3.5.3.8
   H2O + N-Formimidoyl-L-glutamate => L-Glutamate + Formamide  (cytosol)

7. Histidinol phosphate transaminase (HSTPTr), EC 2.6.1.9
   L-Glutamate + 3-(Imidazol-4-yl)-2-oxopropyl phosphate => 2-Oxoglutarate + H+ + L-Histidinol phosphate  (cytosol)
   Genes: WP_091855997.1 or WP_091857466.1

8. Gamma glutamyltransferase (GGTAe2), EC 3.4.19, 3.4.19.13
   Reduced glutathione + H2O <=> Cys-Gly + L-Glutamate  (extracellular space)
   Genes: WP_091862889.1

9. Imidazoleglycerol phosphate dehydratase (IGPDH_1), EC 4.2.1.19
   D-erythro-1-(Imidazol-4-yl)glycerol 3-phosphate + H+ => H2O + 3-(Imidazol-4-yl)-2-oxopropyl phosphate  (cytosol)
   Genes: WP_091857462.1

10. Phosphoribosyl AMP cyclohydrolase (PRAMPC_1), EC 3.5.4.19
   H+ + H2O + 1-(5-Phosphoribosyl)-AMP => 1-(5-Phosphoribosyl)-5-[(5-phosphoribosylamino)methylideneamino]imidazole-4-carboxamide  (cytosol)
   Genes: WP_091856608.1

11. O succinylhomoserine lyase  methanethiol (SHSL3), EC 4.2.99.9
   O-Succinyl-L-homoserine + Methanethiol => H+ + L-Methionine + Succinate  (cytosol)

12. L methionine R oxide  H2O2 (METSR_R2)
   Hydrogen peroxide + L-Methionine => H2O + L methionine R oxide  (cytosol)
   Genes: WP_091857221.1

13. L methionine R oxide reductase  trdrd (METSR_R1)
   Reduced thioredoxin + L methionine R oxide => H2O + L-Methionine + Oxidized thioredoxin  (cytosol)
   Genes: WP_091857221.1

Genes: WP_061971742.1, WP_061966559.1, WP_091856636.1, WP_091862889.1, WP_091855997.1, WP_091857466.1, WP_091857462.1, WP_091857221.1, WP_091857624.1, WP_091856608.1